Organism: Naegleria gruberi. Proteins placed by automatic annotation (unreviewed entries).

Other members. Genes: NAEGRDRAFT_74058 (D2VYB4), NAEGRDRAFT_74166 (D2VYL8)

Pathway: GDP-L-fucose biosynthesis via de novo pathway (nucleotide-sugar biosynthesis) in Naegleria gruberi.
